Organism: Desulfurispirillum indicum S5, genome GCF_000177635.2 (Other_Bacteria); 13 of 16 orthologous groups of one pathway present.

- GltA, Citrate synthase (COG0372; EC 2.3.3.16): SELIN_RS08935 (WP_013506339.1, 438 aa)
- AcnA, Aconitase A (COG1048; EC 4.2.1.3): SELIN_RS03995 (WP_013505410.1, 885 aa)
- AcnB, Aconitase B (COG1049; EC 4.2.1.3): SELIN_RS12710 (WP_013507048.1, 847 aa)
- IcdM, Isocitrate dehydrogenase (COG2838; EC 1.1.1.42): SELIN_RS11010 (WP_013506733.1, 742 aa)
- LeuB, Isocitrate dehydrogenase (COG0473; EC 1.1.1.42): SELIN_RS10820 (WP_013506703.1, 359 aa)
- SucD, Succinyl-CoA synthetase, alpha subunit (COG0074; EC 6.2.1.5): SELIN_RS01545 (WP_013504949.1, 305 aa)
- SucC, Succinyl-CoA synthetase, beta subunit (COG0045; EC 6.2.1.5): SELIN_RS01540 (WP_013504948.1, 389 aa)
- SdhA, Succinate dehydrogenase, flavoprotein subunit (COG1053; EC 1.3.5.1): SELIN_RS10995 (WP_013506730.1, 637 aa)
- SdhB/FrdB, Succinate dehydrogenase, Fe-S protein subunit (COG0479; EC 1.3.5.1): SELIN_RS10990 (WP_013506729.1, 246 aa)
- TtdA, Fumarate hydratase class I, N-terminal domain (COG1951; EC 4.2.1.2): SELIN_RS10585 (WP_013506661.1, 539 aa)
- FumA, Fumarate hydratase class I, C-terminal domain (COG1838; EC 4.2.1.2): SELIN_RS10585 (WP_013506661.1, 539 aa)
- FumC, Fumarase hydratase, class II (COG0114; EC 4.2.1.2): SELIN_RS07995 (WP_013506161.1, 462 aa)
- Mdh, Malate dehydrogenase (COG0039; EC 1.1.1.37): SELIN_RS11005 (WP_013506732.1, 321 aa)
Not found in this genome: Icd (COG0538), SucA (COG0567), AllD (COG2055)

Pathway or system: TCA cycle.
